Type IV secretion system in Prosthecochloris aestuarii DSM 271

Genome GCF_000020625.1 (Chlorobiota); 10 of 18 orthologous groups present.

- VirB2, Type IV secretion/DNA transfer system pilin VirB2/TrbC (COG3838): PAES_RS08595 (WP_012506270.1, 98 aa), PAES_RS11650 (WP_012509543.1, 100 aa)
- VirB4, Type IV secretion system ATPase VirB4 (COG3451): PAES_RS08585 (WP_012506268.1, 819 aa), PAES_RS11660 (WP_012509545.1, 820 aa)
- VirB9, Type IV secretion/DNA transfer system protein VirB9/TraO/TrbG/CagX (COG3504): PAES_RS08560 (WP_012506263.1, 314 aa), PAES_RS08610 (WP_012506273.1, 167 aa), PAES_RS11685 (WP_049753736.1, 284 aa), PAES_RS12770 (WP_167317478.1, 140 aa)
- VirB10, Type IV secretion/DNA transfer system protein VirB10/TraF (COG2948): PAES_RS12095 (WP_012506262.1, 428 aa), PAES_RS12170 (WP_012509551.1, 428 aa)
- VirD2, Type IV secretion/DNA transfer system DNA endonuclease (relaxase) VirD2 (COG3843): PAES_RS03155 (WP_012505223.1, 643 aa), PAES_RS11630 (WP_012509539.1, 640 aa)
- VirD4, Type IV secretion/DNA transfer system ATPase VirD4/TraG/TraD (COG3505): PAES_RS03160 (WP_244148012.1, 697 aa), PAES_RS11635 (WP_012509540.1, 723 aa)
- TraF, Type IV secretion/DNA transfer system protease TraF (COG4959): PAES_RS07835 (WP_041702540.1, 275 aa), PAES_RS08605 (WP_012506272.1, 168 aa), PAES_RS11625 (WP_012509538.1, 187 aa)
- TrbD, Type IV secretion/DNA transfer system protein TrbD, VirB3/TrbD family (COG5268): PAES_RS08590 (WP_012506269.1, 83 aa), PAES_RS11655 (WP_012509544.1, 83 aa)
- TrbF, Type IV secretion/DNA transfer system protein TrbF, VirB8/TrbF family (COG3701): PAES_RS08565 (WP_012506264.1, 232 aa), PAES_RS11680 (WP_012509549.1, 230 aa)
- TrbL, Type IV secretion/DNA transfer system protein TrbL, VirB6//TrbL family (COG3846): PAES_RS08570 (WP_012506265.1, 409 aa), PAES_RS11675 (WP_012509548.1, 396 aa)
Not found in this genome: VirB1 (COG6031), VirB3 (COG3702), VirB5 (COG6032), VirB6 (COG3704), VirB7 (COG6033), VirB8 (COG3736), VirB11 (COG0630), VirJ (COG3946)
